# Vitamin B6 metabolism - Sinorhizobium sojae
KEGG pathway esj00750
Organism: Sinorhizobium sojae (Prokaryotes > Bacteria > Alphaproteobacteria > Sinorhizobium)
The steps and any description are KEGG's general ones. This genome's genes are matched to them by orthology.
Class: Metabolism > Metabolism of cofactors and vitamins

[Pyridoxal phosphate biosynthesis, erythrose-4P => pyridoxal-P (module M00124, partly present)]
(1) D-Erythrose 4-phosphate <=> 4-Phospho-D-erythronate. Reaction R01825. No gene is listed for this step.
(2) 4-Phospho-D-erythronate <=> 2-Oxo-3-hydroxy-4-phosphobutanoate. Reaction R04210. No gene is listed for this step.
(3) 2-Oxo-3-hydroxy-4-phosphobutanoate <=> O-Phospho-4-hydroxy-L-threonine. O-Phospho-4-hydroxy-L-threonine + 2-Oxoglutarate <=> 2-Oxo-3-hydroxy-4-phosphobutanoate + L-Glutamate (R05085, EC 2.6.1.52). Catalysed by phosphoserine aminotransferase: SJ05684_c27440.
(4) O-Phospho-4-hydroxy-L-threonine => 2-Amino-3-oxo-4-phosphonooxybutyrate. O-Phospho-4-hydroxy-L-threonine + NAD+ <=> 2-Amino-3-oxo-4-phosphonooxybutyrate + NADH + H+ (R05681, EC 1.1.1.262). Catalysed by 4-hydroxythreonine-4-phosphate dehydrogenase: SJ05684_c07930, SJ05684_c12520.
(5) 2-Amino-3-oxo-4-phosphonooxybutyrate => 3-Amino-2-oxopropyl phosphate. 2-Amino-3-oxo-4-phosphonooxybutyrate <=> 3-Amino-2-oxopropyl phosphate + CO2 (R07406, EC 1.1.1.262). Catalysed by 4-hydroxythreonine-4-phosphate dehydrogenase: SJ05684_c07930, SJ05684_c12520.
(6) 3-Amino-2-oxopropyl phosphate => Pyridoxine phosphate. 3-Amino-2-oxopropyl phosphate + 1-Deoxy-D-xylulose 5-phosphate <=> Pyridoxine phosphate + Orthophosphate + 2 H2O (R05838, EC 2.6.99.2). Catalysed by pyridoxine 5-phosphate synthase: SJ05684_c21300.
(7) Pyridoxine phosphate => Pyridoxal phosphate. Pyridoxine phosphate + Oxygen <=> Hydrogen peroxide + Pyridoxal phosphate (R00278, EC 1.4.3.5). Catalysed by pyridoxamine 5'-phosphate oxidase: SJ05684_c04970.

[Further reactions]
O-Phospho-4-hydroxy-L-threonine => 4-Hydroxy-L-threonine. O-Phospho-4-hydroxy-L-threonine + H2O <=> 4-Hydroxy-L-threonine + Orthophosphate (R05086, EC 4.2.3.1). Catalysed by threonine synthase: SJ05684_c05270.
Pyridoxal => Pyridoxal phosphate. ATP + Pyridoxal <=> ADP + Pyridoxal phosphate (R00174, EC 2.7.1.35). Catalysed by pyridoxine kinase: SJ05684_c33420.
Pyridoxine <=> Pyridoxal. Pyridoxine + Oxygen <=> Pyridoxal + Hydrogen peroxide (R01711, EC 1.4.3.5). Catalysed by pyridoxamine 5'-phosphate oxidase: SJ05684_c04970.
Pyridoxine => Pyridoxine phosphate. ATP + Pyridoxine <=> ADP + Pyridoxine phosphate (R01909, EC 2.7.1.35). Catalysed by pyridoxine kinase: SJ05684_c33420.
Pyridoxamine phosphate => Pyridoxal phosphate. Pyridoxamine phosphate + H2O + Oxygen <=> Pyridoxal phosphate + Ammonia + Hydrogen peroxide (R00277, EC 1.4.3.5). Catalysed by pyridoxamine 5'-phosphate oxidase: SJ05684_c04970.
Pyridoxamine <=> Pyridoxal. Pyridoxamine + H2O + Oxygen <=> Pyridoxal + Ammonia + Hydrogen peroxide (R01710, EC 1.4.3.5). Catalysed by pyridoxamine 5'-phosphate oxidase: SJ05684_c04970.
Pyridoxamine => Pyridoxamine phosphate. ATP + Pyridoxamine <=> ADP + Pyridoxamine phosphate (R02493, EC 2.7.1.35). Catalysed by pyridoxine kinase: SJ05684_c33420.
